Organism: Carpinus fangiana
Source: MapMan bin assignment (PLAZA 5.0)

Genes assigned to this bin (1):
- Cfa010727

MapMan bin: Protein biosynthesis > organelle machinery > plastidial ribosome > small ribosomal subunit proteome > component psPSRP2
Identifier: 17.7.2.2.22
Parent bin: Protein biosynthesis > organelle machinery > plastidial ribosome > small ribosomal subunit proteome
